A KEGG organism pathway
Organism: Sideroxydans sp. CL21 (Prokaryotes > Bacteria > Pseudomonadota > Betaproteobacteria)
Genes are placed on KEGG's reference pathway by orthology. The organism may not use every step.

Interactions and regulation (reference wiring, genes placed by orthology)
- Key: -> activation, -| inhibition, => induced expression, =| repressed expression, --- binding, -+- dissociation, ..> indirect effect, -/- lost interaction, ... state change.
- source:FIG -> source:FIG (phosphorylation)
- source:FIG ..> source:FIG
- source:FIG ..> source:FIG
- source:FIG -> source:FIG (methylation, inhibition)
- source:FIG -> source:FIG

Genes
- source:FIG (SIDCL21_1210): ID:fig|6666666.470149.peg.1210 [K03406]
- source:FIG (SIDCL21_2758): ID:fig|6666666.470149.peg.2758 [K03406]
- source:FIG (SIDCL21_3099): ID:fig|6666666.470149.peg.3099 [K03406]
- source:FIG (SIDCL21_3344): ID:fig|6666666.470149.peg.3344 [K03406]
- source:FIG (SIDCL21_3093): ID:fig|6666666.470149.peg.3093 [K03407; EC 2.7.13.3]
- source:FIG (SIDCL21_3095): ID:fig|6666666.470149.peg.3095 [K03413]
- source:FIG (SIDCL21_3096): ID:fig|6666666.470149.peg.3096 [K03415]
- source:FIG (SIDCL21_3092): ID:fig|6666666.470149.peg.3092 [K00575; EC 2.1.1.80]
- source:FIG (SIDCL21_3036): ID:fig|6666666.470149.peg.3036 [K02416]
- source:FIG (SIDCL21_3085): ID:fig|6666666.470149.peg.3085 [K02556]
- source:FIG (SIDCL21_2873): ID:fig|6666666.470149.peg.2873 [K02557]

Name of this pathway: Bacterial chemotaxis - Sideroxydans sp. CL21
KEGG pathway side02030
Class: Cellular Processes > Cell motility
